Organism: Thermomonas aquatica. Proteins placed by automatic annotation (unreviewed entries).

Member: glutathione gamma-glutamate hydrolase (EC 3.4.19.13); gamma-glutamyltransferase (EC 2.3.2.2). Genes: ggt (FHQ07_12295, A0A5B7ZU11)
  an S-substituted glutathione + H2O = an S-substituted L-cysteinylglycine + L-glutamate [RHEA:59468]
  glutathione + H2O = L-cysteinylglycine + L-glutamate [RHEA:28807]
  an N-terminal (5-L-glutamyl)-[peptide] + an alpha-amino acid = 5-L-glutamyl amino acid + an N-terminal L-alpha-aminoacyl-[peptide] [RHEA:23904]

Pathway: glutathione metabolism (sulfur metabolism) in Thermomonas aquatica.
